Organism: Fusarium duplospermum. Proteins placed by automatic annotation (unreviewed entries).

Member: pyridoxal 5'-phosphate synthase (glutamine hydrolyzing) (EC 4.3.3.6). Genes: CEP54_001165 (A0A428R305)
  aldehydo-D-ribose 5-phosphate + D-glyceraldehyde 3-phosphate + L-glutamine = pyridoxal 5'-phosphate + L-glutamate + phosphate + 3 H2O + H(+) [RHEA:31507]

Pathway: pyridoxal 5'-phosphate biosynthesis (cofactor biosynthesis) in Fusarium duplospermum.
